Organism: Bifiguratus adelaidae. Proteins placed by automatic annotation (unreviewed entries).

Sub-pathway: L-histidine from 5-phospho-alpha-D-ribose 1-diphosphate
Step 3 of 9: phosphoribosyl-AMP cyclohydrolase (EC 3.5.4.19); phosphoribosyl-ATP diphosphatase (EC 3.6.1.31); histidinol dehydrogenase (EC 1.1.1.23). Genes: BZG36_02590 (A0A261Y118)
  1-(5-phospho-beta-D-ribosyl)-5'-AMP + H2O = 1-(5-phospho-beta-D-ribosyl)-5-[(5-phospho-beta-D-ribosylamino)methylideneamino]imidazole-4-carboxamide [RHEA:20049]
  1-(5-phospho-beta-D-ribosyl)-ATP + H2O = 1-(5-phospho-beta-D-ribosyl)-5'-AMP + diphosphate + H(+) [RHEA:22828]
  L-histidinol + 2 NAD(+) + H2O = L-histidine + 2 NADH + 3 H(+) [RHEA:20641]
Step 4 of 9: 1-(5-phosphoribosyl)-5-[(5-phosphoribosylamino)methylideneamino]imidazole-4-carboxamide isomerase (EC 5.3.1.16). Genes: BZG36_02015 (A0A261Y437)
  1-(5-phospho-beta-D-ribosyl)-5-[(5-phospho-beta-D-ribosylamino)methylideneamino]imidazole-4-carboxamide = 5-[(5-phospho-1-deoxy-D-ribulos-1-ylimino)methylamino]-1-(5-phospho-beta-D-ribosyl)imidazole-4-carboxamide [RHEA:15469]
Step 5 of 9: imidazole glycerol-phosphate synthase (EC 4.3.2.10); glutaminase (EC 3.5.1.2). Genes: BZG36_01198 (A0A261Y5S2)
  5-[(5-phospho-1-deoxy-D-ribulos-1-ylimino)methylamino]-1-(5-phospho-beta-D-ribosyl)imidazole-4-carboxamide + L-glutamine = D-erythro-1-(imidazol-4-yl)glycerol 3-phosphate + 5-amino-1-(5-phospho-beta-D-ribosyl)imidazole-4-carboxamide + L-glutamate + H(+) [RHEA:24793]
  L-glutamine + H2O = L-glutamate + NH4(+) [RHEA:15889]
Step 6 of 9: imidazoleglycerol-phosphate dehydratase (EC 4.2.1.19). Genes: BZG36_01659 (A0A261Y466)
  D-erythro-1-(imidazol-4-yl)glycerol 3-phosphate = 3-(imidazol-4-yl)-2-oxopropyl phosphate + H2O [RHEA:11040]
Step 8 of 9: histidinol-phosphatase (EC 3.1.3.15). Genes: BZG36_00410 (A0A261Y810)
  L-histidinol phosphate + H2O = L-histidinol + phosphate [RHEA:14465]

Pathway: L-histidine biosynthesis (amino-acid biosynthesis) in Bifiguratus adelaidae.
